Valine, leucine and isoleucine degradation - Hymenobacter sp. PAMC 26628
KEGG pathway hyz00280
Organism: Hymenobacter sp. PAMC 26628 (Prokaryotes > Bacteria > Bacteroidota > Hymenobacter)
Genes are placed on KEGG's reference pathway by orthology. The organism may not use every step.
Class: Metabolism > Amino acid metabolism

Leucine degradation, leucine => acetoacetate + acetyl-CoA (module M00036, partly present)
(1) L-Leucine <=> 4-Methyl-2-oxopentanoate. L-Leucine + 2-Oxoglutarate <=> 4-Methyl-2-oxopentanoate + L-Glutamate (R01090, EC 2.6.1.42). Catalysed by branched-chain amino acid aminotransferase: AXW84_16100.
(2) 4-Methyl-2-oxopentanoate + Enzyme N6-(lipoyl)lysine => [Dihydrolipoyllysine-residue (2-methylpropanoyl)transferase] S-(3-methylbutanoyl)dihydrolipoyllysine. 4-Methyl-2-oxopentanoate + Thiamin diphosphate <=> 3-Methyl-1-hydroxybutyl-ThPP + CO2 (R07601, EC 1.2.4.4). Catalysed by 2-oxoisovalerate dehydrogenase E1 component: AXW84_01415, AXW84_09685. Then: 3-Methyl-1-hydroxybutyl-ThPP + Enzyme N6-(lipoyl)lysine <=> [Dihydrolipoyllysine-residue (2-methylpropanoyl)transferase] S-(3-methylbutanoyl)dihydrolipoyllysine + Thiamin diphosphate (R07602, EC 1.2.4.4). Catalysed by 2-oxoisovalerate dehydrogenase E1 component: AXW84_01415, AXW84_09685.
(3) [Dihydrolipoyllysine-residue (2-methylpropanoyl)transferase] S-(3-methylbutanoyl)dihydrolipoyllysine => 3-Methylbutanoyl-CoA + Enzyme N6-(dihydrolipoyl)lysine. Reaction R04097. No gene is listed for this step.
(4) Enzyme N6-(dihydrolipoyl)lysine => Enzyme N6-(lipoyl)lysine. Enzyme N6-(dihydrolipoyl)lysine + NAD+ <=> Enzyme N6-(lipoyl)lysine + NADH + H+ (R07618, EC 1.8.1.4). Catalysed by dihydrolipoyl dehydrogenase: AXW84_01595, AXW84_05650.
(5) From the product of step 3: 3-Methylbutanoyl-CoA => 3-Methylcrotonyl-CoA. Reaction R04095. No gene is listed for this step.
(6) 3-Methylcrotonyl-CoA => 3-Methylglutaconyl-CoA. ATP + 3-Methylcrotonyl-CoA + HCO3- <=> ADP + Orthophosphate + 3-Methylglutaconyl-CoA (R04138, EC 6.4.1.4). Catalysed by 3-methylcrotonyl-CoA carboxylase beta subunit: AXW84_16435.
(7) 3-Methylglutaconyl-CoA <=> (S)-3-Hydroxy-3-methylglutaryl-CoA. (S)-3-Hydroxy-3-methylglutaryl-CoA <=> 3-Methylglutaconyl-CoA + H2O (R02085, EC 4.2.1.18). Catalysed by methylglutaconyl-CoA hydratase: AXW84_06220.
(8) (S)-3-Hydroxy-3-methylglutaryl-CoA => Acetoacetate. (S)-3-Hydroxy-3-methylglutaryl-CoA <=> Acetyl-CoA + Acetoacetate (R01360, EC 4.1.3.4). Catalysed by hydroxymethylglutaryl-CoA lyase: AXW84_10500.

Propanoyl-CoA metabolism, propanoyl-CoA => succinyl-CoA (module M00741, partly present)
(1) Propanoyl-CoA => (S)-Methylmalonyl-CoA. ATP + Propanoyl-CoA + HCO3- <=> ADP + Orthophosphate + (S)-Methylmalonyl-CoA (R01859, EC 6.4.1.3). Catalysed by propionyl-CoA carboxylase beta subunit: AXW84_05150.
(2) (S)-Methylmalonyl-CoA <=> (R)-Methylmalonyl-CoA. (R)-Methylmalonyl-CoA <=> (S)-Methylmalonyl-CoA (R02765, EC 5.1.99.1). Catalysed by methylmalonyl-CoA/ethylmalonyl-CoA epimerase: AXW84_13610.
(3) (R)-Methylmalonyl-CoA <=> Succinyl-CoA (R00833, EC 5.4.99.2). Catalysed by methylmalonyl-CoA mutase: AXW84_16250, AXW84_16260.

Further reactions
  3-Methyl-2-oxobutanoic acid + Thiamin diphosphate => 2-Methyl-1-hydroxypropyl-ThPP. 3-Methyl-2-oxobutanoic acid + Thiamin diphosphate <=> 2-Methyl-1-hydroxypropyl-ThPP + CO2 (R07599, EC 1.2.4.4). Catalysed by 2-oxoisovalerate dehydrogenase E1 component: AXW84_01415, AXW84_09685.
  2-Methyl-1-hydroxypropyl-ThPP + Enzyme N6-(lipoyl)lysine <=> [Dihydrolipoyllysine-residue (2-methylpropanoyl)transferase] S-(2-methylpropanoyl)dihydrolipoyllysine + Thiamin diphosphate (R07600, EC 1.2.4.4). Catalysed by 2-oxoisovalerate dehydrogenase E1 component: AXW84_01415, AXW84_09685.
  (S)-3-Methyl-2-oxopentanoic acid + Thiamin diphosphate => 2-Methyl-1-hydroxybutyl-ThPP. (S)-3-Methyl-2-oxopentanoic acid + Thiamin diphosphate <=> 2-Methyl-1-hydroxybutyl-ThPP + CO2 (R07603, EC 1.2.4.4). Catalysed by 2-oxoisovalerate dehydrogenase E1 component: AXW84_01415, AXW84_09685.
  Enzyme N6-(lipoyl)lysine + 2-Methyl-1-hydroxybutyl-ThPP => [Dihydrolipoyllysine-residue (2-methylpropanoyl)transferase] S-(2-methylbutanoyl)dihydrolipoyllysine + Thiamin diphosphate. 2-Methyl-1-hydroxybutyl-ThPP + Enzyme N6-(lipoyl)lysine <=> [Dihydrolipoyllysine-residue (2-methylpropanoyl)transferase] S-(2-methylbutanoyl)dihydrolipoyllysine + Thiamin diphosphate (R07604, EC 1.2.4.4). Catalysed by 2-oxoisovalerate dehydrogenase E1 component: AXW84_01415, AXW84_09685.
  2-Methylbut-2-enoyl-CoA => (2S,3S)-3-Hydroxy-2-methylbutanoyl-CoA. (2S,3S)-3-Hydroxy-2-methylbutanoyl-CoA <=> 2-Methylbut-2-enoyl-CoA + H2O (R04204, EC 4.2.1.17). Catalysed by enoyl-CoA hydratase: AXW84_08560.
  2-Methylacetoacetyl-CoA => Propanoyl-CoA + Acetyl-CoA. Propanoyl-CoA + Acetyl-CoA <=> CoA + 2-Methylacetoacetyl-CoA (R00927, EC 2.3.1.16). Catalysed by acetyl-CoA acyltransferase: AXW84_02585.
  Acetyl-CoA <=> Acetoacetyl-CoA. 2 Acetyl-CoA <=> CoA + Acetoacetyl-CoA (R00238, EC 2.3.1.16, 2.3.1.9). Catalysed by acetyl-CoA C-acetyltransferase: AXW84_07975; acetyl-CoA acyltransferase: AXW84_02585.
  2-Methylprop-2-enoyl-CoA => (S)-3-Hydroxyisobutyryl-CoA. 2-Methylprop-2-enoyl-CoA + H2O <=> (S)-3-Hydroxyisobutyryl-CoA (R04224, EC 4.2.1.17). Catalysed by enoyl-CoA hydratase: AXW84_08560.
  (S)-Methylmalonate semialdehyde => Methylmalonate. (S)-Methylmalonate semialdehyde + NAD+ + H2O <=> Methylmalonate + NADH + H+ (R03869, EC 1.2.1.3). Catalysed by aldehyde dehydrogenase (NAD+): AXW84_02050.
  3-Methylcrotonyl-CoA <=> 3-Hydroxyisovaleryl-CoA. 3-Hydroxyisovaleryl-CoA <=> 3-Methylcrotonyl-CoA + H2O (R04137, EC 4.2.1.17). Catalysed by enoyl-CoA hydratase: AXW84_08560.
  Acetoacetate <=> Acetoacetyl-CoA. Succinyl-CoA + Acetoacetate <=> Succinate + Acetoacetyl-CoA (R00410, EC 2.8.3.5). Catalysed by 3-oxoacid CoA-transferase subunit A: AXW84_15670; 3-oxoacid CoA-transferase subunit B: AXW84_15680.
  L-Valine <=> 3-Methyl-2-oxobutanoic acid. L-Valine + 2-Oxoglutarate <=> 3-Methyl-2-oxobutanoic acid + L-Glutamate (R01214, EC 2.6.1.42). Catalysed by branched-chain amino acid aminotransferase: AXW84_16100.
  L-Isoleucine <=> (S)-3-Methyl-2-oxopentanoic acid. L-Isoleucine + 2-Oxoglutarate <=> (S)-3-Methyl-2-oxopentanoic acid + L-Glutamate (R02199, EC 2.6.1.42). Catalysed by branched-chain amino acid aminotransferase: AXW84_16100.
